MapMan bin: RNA biosynthesis > RNA polymerase I-dependent transcription > TFIf basal transcription factor heterodimer > small subunit
Species: Punica granatum
Database: MapMan bin assignment (PLAZA 5.0)
Identifier: 15.2.5.1
Parent bin: RNA biosynthesis > RNA polymerase I-dependent transcription > TFIf basal transcription factor heterodimer

Genes assigned to this bin (1):
- PGR102G3094
